# Protein translocation > nucleus > nucleocytoplasmic transport > karyopherin beta transport receptors > XPO1 export karyopherin

Organism: Galdieria sulphuraria
Source: MapMan bin assignment (Mercator4 X4, Ensembl Plants 39)

Genes assigned to this bin (1):
- Gasu_14650 (exportin 1 (Xpo1))

Identifier: 23.5.1.2.8
Parent bin: Protein translocation > nucleus > nucleocytoplasmic transport > karyopherin beta transport receptors
